# Protein homeostasis > ubiquitin-proteasome system > ubiquitin-fold protein deconjugation > ubiquitin deconjugation > UCH deubiquitinase activities

Organism: Medicago truncatula
Source: MapMan bin assignment (PLAZA 5.0)

Protein homeostasis > ubiquitin-proteasome system > ubiquitin-fold protein deconjugation > ubiquitin deconjugation > UCH deubiquitinase activities > deubiquitinase (UCH1/2) (1):
Medtr1g078300

Protein homeostasis > ubiquitin-proteasome system > ubiquitin-fold protein deconjugation > ubiquitin deconjugation > UCH deubiquitinase activities > deubiquitinase (UCH3) (1):
- Medtr4g100360

Identifier: 19.2.3.1.3
Parent bin: Protein homeostasis > ubiquitin-proteasome system > ubiquitin-fold protein deconjugation > ubiquitin deconjugation
Child terms with annotated genes: Protein homeostasis > ubiquitin-proteasome system > ubiquitin-fold protein deconjugation > ubiquitin deconjugation > UCH deubiquitinase activities > deubiquitinase (UCH1/2) (1); Protein homeostasis > ubiquitin-proteasome system > ubiquitin-fold protein deconjugation > ubiquitin deconjugation > UCH deubiquitinase activities > deubiquitinase (UCH3) (1)
